Organism: Coffea arabica. Proteins placed by automatic annotation (unreviewed entries).

Sub-pathway: iminoaspartate from L-aspartate (oxidase route)
Step 1 of 1: L-aspartate oxidase (EC 1.4.3.16). Genes: LOC113699137 (A0A6P6T9K1), LOC113723060 (A0A6P6VGL9)
  L-aspartate + O2 = iminosuccinate + H2O2 [RHEA:25876]

Sub-pathway: nicotinate D-ribonucleotide from nicotinate
Step 1 of 1: nicotinate phosphoribosyltransferase (EC 6.3.4.21). Genes: LOC113698985 (A0A6P6T8Q9), LOC113701760 (A0A6P6TIK1)
  5-phospho-alpha-D-ribose 1-diphosphate + nicotinate + ATP + H2O = nicotinate beta-D-ribonucleotide + ADP + phosphate + diphosphate [RHEA:36163]

Sub-pathway: quinolinate from iminoaspartate
Step 1 of 1: quinolinate synthase (EC 2.5.1.72). Genes: LOC113742765 (A0A6P6XFQ0)
  iminosuccinate + dihydroxyacetone phosphate = quinolinate + phosphate + 2 H2O + H(+) [RHEA:25888]

Sub-pathway: nicotinate D-ribonucleotide from quinolinate
Step 1 of 1: nicotinate-nucleotide diphosphorylase (carboxylating) (EC 2.4.2.19). Genes: LOC113717274 (A0A6P6V593), LOC113719584 (A0A6P6VF66)
  nicotinate beta-D-ribonucleotide + CO2 + diphosphate = quinolinate + 5-phospho-alpha-D-ribose 1-diphosphate + 2 H(+) [RHEA:12733]

Sub-pathway: deamido-NAD(+) from nicotinate D-ribonucleotide
Step 1 of 1: nicotinate-nucleotide adenylyltransferase (EC 2.7.7.18); nicotinamide-nucleotide adenylyltransferase (EC 2.7.7.1). Genes: LOC113689840 (A0A6P6SC83), LOC113743493 (A0A6P6XJF5)
  nicotinate beta-D-ribonucleotide + ATP + H(+) = deamido-NAD(+) + diphosphate [RHEA:22860]
  beta-nicotinamide D-ribonucleotide + ATP + H(+) = diphosphate + NAD(+) [RHEA:21360]

Sub-pathway: NAD(+) from deamido-NAD(+) (L-Gln route)
Step 1 of 1: NAD(+) synthase (glutamine-hydrolyzing) (EC 6.3.5.1). Genes: LOC113688164 (A0A6P6S6Y3), LOC113704195 (A0A6P6TTH5)
  deamido-NAD(+) + L-glutamine + ATP + H2O = L-glutamate + AMP + diphosphate + NAD(+) + H(+) [RHEA:24384]

Not placed at a step:
Other members. Genes: LOC113740174 (A0A6P6X747)

Pathway: NAD(+) biosynthesis (cofactor biosynthesis) in Coffea arabica.
